# Toll-like receptor signaling pathway - Oppia nitens
KEGG pathway ont04620
Organism: Oppia nitens (Eukaryotes > Animals > other Arthropods > Chelicerates)
Genes are placed on KEGG's reference pathway by orthology. The organism may not use every step.
Only part of this genome's gene assignments is listed here.
Class: Organismal Systems > Immune system

[Interactions and regulation (reference wiring, genes placed by orthology)]
  128957445 [MAP2K3] phosphorylates p38b.

[Genes]
  rl (128953849): mitogen-activated protein kinase 1/3 [K04371; EC 2.7.11.24]
  128957445: mitogen-activated protein kinase kinase 3 [K04432; EC 2.7.12.2]
  bsk (128964347): mitogen-activated protein kinase 8/9/10 (c-Jun N-terminal kinase) [K04440; EC 2.7.11.24]
  p38b (128966056): p38 MAP kinase [K04441; EC 2.7.11.24]
